One subsystem of Gut microbiome atlas model msp_0351, a genome-scale metabolic model of unclassified Bacteroides (metagenomic species pangenome msp_0351): 19 reactions.
The model file names no subsystems; reactions are grouped by the subsystem or pathway that their identifiers have in BiGG, VMH, KEGG or MetaCyc, so a group may be only a fragment of its pathway.

- Acetyl-CoA + L-Serine → CoA + O-Acetyl-L-serine in the cytosol. serine O-acetyltransferase (EC 2.3.1.30), no gene assigned.
- L-Serine ⇌ H2O + Dehydroalanine in the cytosol. L-Serine hydro-lyase (deaminating) (EC 4.3.1.17), no gene assigned.
- H2O + L-Cysteine → NH3 + Pyruvate + H2S in the cytosol. L-Cysteine L-homocysteine-lyase (deaminating) (EC 4.1.99.1, 4.4.1.1, 4.4.1.8), no gene assigned.
- H2O + L-Cystine ⇌ NH3 + Pyruvate + Thiocysteine in the cytosol. L-Cystine Lysteine-lyase (deaminating) (EC 4.4.1.1, 4.4.1.8), no gene assigned.
- H2S + O-Acetyl-L-homoserine → Acetate + H+ + Homocysteine in the cytosol. O-Acetyl-L-homoserine acetate-lyase (adding methanethiol) (EC 2.5.1.49, 4.2.99.8, 4.2.99.10), no gene assigned.
- Acetate + S-sulfocysteine → H2S2O3 + O-Acetyl-L-serine in the cytosol. O3-Acetyl-L-serine acetate-lyase (adding hydrogen sulfide) (EC 2.5.1.47, 2.5.1.48), no gene assigned.
- H2S2O3 + O-Acetyl-L-homoserine + trdrd → Acetate + Sulfite + Homocysteine + trdox in the cytosol. O-Acetyl-L-homoserine acetate-lyase (adding methanethiol) (EC 2.5.1.49), no gene assigned.
- Adenosine + Homocysteine → H2O + S-Adenosyl-homocysteine in the cytosol. S-Adenosyl-L-homocysteine hydrolase (EC 3.3.1.1), no gene assigned.
- H2O + S-Adenosyl-homocysteine ⇌ Adenine + S-Ribosylhomocysteine in the cytosol. S-Adenosyl-L-homocysteine homocysteinylribohydrolase (EC 3.2.2.9), no gene assigned.
- H2O + 5-Methylthioadenosine ⇌ Adenine + 5-Methylthio-D-ribose in the cytosol. Methylthioadenosine methylthioribohydrolase (EC 3.2.2.16, 3.2.2.9), no gene assigned.
- S-Adenosyl-L-methionine + Homocysteine → S-Adenosyl-homocysteine + L-Methionine + H+ in the cytosol. S-Adenosyl-L-methionine:L-homocysteine S-methyltransferase (EC 2.1.1.10), no gene assigned.
- H2O + ATP + L-Methionine ⇌ Phosphate + PPi + S-Adenosyl-L-methionine in the cytosol. ATP:L-methione S-adenosyltransferase (EC 2.5.1.6), no gene assigned.
- S-Adenosyl-L-methionine + DNA cytosine → S-Adenosyl-homocysteine + H+ + DNA 5-methylcytosine in the cytosol. S-Adenosyl-L-methionine:DNA (cytosine-5-)-methyltransferase (EC 2.1.1.37), no gene assigned.
- 5-Methyltetrahydrofolate + Homocysteine → L-Methionine + Tetrahydrofolate in the cytosol. 5-Methyltetrahydrofolate:L-homocysteine S-methyltransferase (EC 2.1.1.13, 2.1.1.14), no gene assigned.
- Acetyl-CoA + L-Homoserine → CoA + O-Acetyl-L-homoserine in the cytosol. Acetyl-CoA:L-homoserine O-acetyltransferase (EC 2.3.1.31), no gene assigned.
- Succinyl-CoA + L-Homoserine → CoA + O-Succinyl-L-homoserine in the cytosol. Succinyl-CoA:L-homoserine O-succinyltransferase (EC 2.3.1.46), no gene assigned.
- 2-Oxoglutarate + L-Cysteine ⇌ L-Glutamate + Mercaptopyruvate in the cytosol. L-Cysteine:2-oxoglutarate aminotransferase (EC 2.6.1.3, 2.6.1.1), no gene assigned.
- 2-Oxoglutarate + L-Cysteate ⇌ L-Glutamate + 3-Sulfopyruvate in the cytosol. L-Cysteate:2-oxoglutarate aminotransferase (EC 2.6.1.1), no gene assigned.
- L-Glutamate + 3-Sulfinopyruvate → 2-Oxoglutarate + 3-Sulfinoalanine in the cytosol. 3-Sulfino-L-alanine:2-oxoglutarate aminotransferase (EC 2.6.1.1), no gene assigned.

Subsystem: Cysteine and methionine metabolism